Organism: Solanum tuberosum
Source: MapMan bin assignment (PLAZA 5.0)

Subgroup 1 (5):
LOC102590644 LOC102591171 LOC102591652 LOC102595867 LOC102598785

Subgroup 2 (1):
- LOC102592226 (E3 ubiquitin-protein ligase RNF14)

Subgroup 3 (2):
LOC102589433 PGSC0003DMG400016218

Plant-specific (11):
- LOC102584264 (E3 ubiquitin-protein ligase RNF144B-like)
- LOC102585890 (probable E3 ubiquitin-protein ligase RNF217)
- LOC102595716 (probable E3 ubiquitin-protein ligase RNF217)
- LOC102597290 (probable E3 ubiquitin-protein ligase RNF217)
- LOC102601685 (uncharacterized LOC102601685)
- LOC102602343 (probable E3 ubiquitin-protein ligase ARI9)
- LOC102603567 (uncharacterized LOC102603567)
- LOC107057658 (probable E3 ubiquitin-protein ligase RNF217)
- PGSC0003DMG400021214
- PGSC0003DMG400027818
- PGSC0003DMG400038891

MapMan bin: Protein homeostasis > ubiquitin-proteasome system > ubiquitin-fold protein conjugation > ubiquitin conjugation (ubiquitylation) > ubiquitin-ligase E3 activities > RBR-type E3 ligase activities
Identifier: 19.2.2.1.4.4
Parent bin: Protein homeostasis > ubiquitin-proteasome system > ubiquitin-fold protein conjugation > ubiquitin conjugation (ubiquitylation) > ubiquitin-ligase E3 activities
Child terms with annotated genes: Protein homeostasis > ubiquitin-proteasome system > ubiquitin-fold protein conjugation > ubiquitin conjugation (ubiquitylation) > ubiquitin-ligase E3 activities > RBR-type E3 ligase activities > E3 ubiquitin ligase (RBR-Ariadne) (5); Protein homeostasis > ubiquitin-proteasome system > ubiquitin-fold protein conjugation > ubiquitin conjugation (ubiquitylation) > ubiquitin-ligase E3 activities > RBR-type E3 ligase activities > E3 ubiquitin ligase (ARA54) (1); Protein homeostasis > ubiquitin-proteasome system > ubiquitin-fold protein conjugation > ubiquitin conjugation (ubiquitylation) > ubiquitin-ligase E3 activities > RBR-type E3 ligase activities > E3 ubiquitin ligase (RBR-Helicase) (2); Protein homeostasis > ubiquitin-proteasome system > ubiquitin-fold protein conjugation > ubiquitin conjugation (ubiquitylation) > ubiquitin-ligase E3 activities > RBR-type E3 ligase activities > plant-specific E3 ubiquitin ligase (RSL/RFA) (11)
